Coenzyme A biosynthesis in Bifidobacterium tsurumiense

Class: Cofactor biosynthesis. Proteins placed by automatic annotation (unreviewed entries).

Sub-pathway: CoA from (R)-pantothenate
Step 1 of 5: pantothenate kinase (EC 2.7.1.33). Genes: coaX (BITS_0890, A0A087EKS3)
  (R)-pantothenate + ATP = (R)-4'-phosphopantothenate + ADP + H(+) [RHEA:16373]
Step 4 of 5: pantetheine-phosphate adenylyltransferase (EC 2.7.7.3). Genes: coaD (BITS_0531, A0A087EK96)
  (R)-4'-phosphopantetheine + ATP + H(+) = 3'-dephospho-CoA + diphosphate [RHEA:19801]
Step 5 of 5: dephospho-CoA kinase (EC 2.7.1.24). Genes: coaE (BITS_1167, A0A087EFD6)
  3'-dephospho-CoA + ATP = ADP + CoA + H(+) [RHEA:18245]
